L-arginine biosynthesis in Desulfoscipio gibsoniae DSM 7213

Class: Amino-acid biosynthesis. Proteins placed by automatic annotation (unreviewed entries).

Sub-pathway: N(2)-acetyl-L-ornithine from L-glutamate
Step 1 of 4: amino-acid N-acetyltransferase (EC 2.3.1.1); glutamate N-acetyltransferase (EC 2.3.1.35). Genes: argJ (Desgi_0452, R4KEF4)
  L-glutamate + acetyl-CoA = N-acetyl-L-glutamate + CoA + H(+) [RHEA:24292]
  N(2)-acetyl-L-ornithine + L-glutamate = N-acetyl-L-glutamate + L-ornithine [RHEA:15349]
Step 2 of 4: acetylglutamate kinase (EC 2.7.2.8). Genes: argB (Desgi_0453, R4KA43)
  N-acetyl-L-glutamate + ATP = N-acetyl-L-glutamyl 5-phosphate + ADP [RHEA:14629]
Step 3 of 4: N-acetyl-gamma-glutamyl-phosphate reductase (EC 1.2.1.38). Genes: argC (Desgi_0451, R4KK86)
  N-acetyl-L-glutamate 5-semialdehyde + phosphate + NADP(+) = N-acetyl-L-glutamyl 5-phosphate + NADPH + H(+) [RHEA:21588]
Step 4 of 4: acetylornithine transaminase (EC 2.6.1.11). Genes: argD (Desgi_0454, R4KBV3)
  N(2)-acetyl-L-ornithine + 2-oxoglutarate = N-acetyl-L-glutamate 5-semialdehyde + L-glutamate [RHEA:18049]

Sub-pathway: carbamoyl phosphate from bicarbonate
Step 1 of 1: carbamoyl-phosphate synthase (glutamine-hydrolyzing) (EC 6.3.5.5). Genes: carA (Desgi_3053, R4KS50)
  hydrogencarbonate + L-glutamine + 2 ATP + H2O = carbamoyl phosphate + L-glutamate + 2 ADP + phosphate + 2 H(+) [RHEA:18633]
  L-glutamine + H2O = L-glutamate + NH4(+) [RHEA:15889]
Step 1 of 1: carbamoyl-phosphate synthase (glutamine-hydrolyzing) (EC 6.3.5.5); carbamoyl-phosphate synthase (ammonia) (EC 6.3.4.16). Genes: carB (Desgi_0713, R4KAQ2), carB (Desgi_3052, R4KPC0)
  hydrogencarbonate + L-glutamine + 2 ATP + H2O = carbamoyl phosphate + L-glutamate + 2 ADP + phosphate + 2 H(+) [RHEA:18633]
  hydrogencarbonate + NH4(+) + 2 ATP = carbamoyl phosphate + 2 ADP + phosphate + 2 H(+) [RHEA:18029]

Sub-pathway: L-arginine from L-ornithine and carbamoyl phosphate
Step 2 of 3: argininosuccinate synthase (EC 6.3.4.5). Genes: argG (Desgi_0456, R4KK89)
  L-citrulline + L-aspartate + ATP = 2-(N(omega)-L-arginino)succinate + AMP + diphosphate + H(+) [RHEA:10932]
Step 3 of 3: argininosuccinate lyase (EC 4.3.2.1). Genes: argH (Desgi_0586, R4KEP6)
  2-(N(omega)-L-arginino)succinate = fumarate + L-arginine [RHEA:24020]

Not placed at a step:
Other members. Genes: argR (Desgi_2597, R4KFR1)
